Menaquinone biosynthesis in Brachybacterium faecium DSM 4810

Class: Quinol/quinone metabolism. Proteins placed by automatic annotation (unreviewed entries).

Sub-pathway: menaquinol from 1,4-dihydroxy-2-naphthoate
Step 1 of 2: 1,4-dihydroxy-2-naphthoate polyprenyltransferase (EC 2.5.1.74). Genes: menA (Bfae_24200, C7MFJ4)
  an all-trans-polyprenyl diphosphate + 1,4-dihydroxy-2-naphthoate + H(+) = a 2-demethylmenaquinol + CO2 + diphosphate [RHEA:26478]
Step 2 of 2: demethylmenaquinone methyltransferase (EC 2.1.1.163). Genes: menG (Bfae_13540, C7MC87)
  a 2-demethylmenaquinol + S-adenosyl-L-methionine = a menaquinol + S-adenosyl-L-homocysteine + H(+) [RHEA:42640]

Not placed at a step:
Member: o-succinylbenzoate synthase (EC 4.2.1.113). Genes: menC (Bfae_24170, C7MFJ1)
  (1R,6R)-6-hydroxy-2-succinyl-cyclohexa-2,4-diene-1-carboxylate = 2-succinylbenzoate + H2O [RHEA:10196]
Member: 2-succinyl-5-enolpyruvyl-6-hydroxy-3-cyclohexene-1-carboxylic-acid synthase (EC 2.2.1.9). Genes: menD (Bfae_24160, C7MFJ0)
  isochorismate + 2-oxoglutarate + H(+) = 5-enolpyruvoyl-6-hydroxy-2-succinyl-cyclohex-3-ene-1-carboxylate + CO2 [RHEA:25593]
Member: 1,4-dihydroxy-2-naphthoyl-CoA synthase (EC 4.1.3.36). Genes: menB (Bfae_24180, C7MFJ2)
  2-succinylbenzoyl-CoA + H(+) = 1,4-dihydroxy-2-naphthoyl-CoA + H2O [RHEA:26562]
